Molybdopterin biosynthesis in Hansschlegelia quercus

Class: Cofactor biosynthesis. Proteins placed by automatic annotation (unreviewed entries).

Member: molybdopterin synthase (EC 2.8.1.12). Genes: EYR15_13440 (A0A4Q9GIC6)
  2 [molybdopterin-synthase sulfur-carrier protein]-C-terminal-Gly-aminoethanethioate + cyclic pyranopterin phosphate + H2O = molybdopterin + 2 [molybdopterin-synthase sulfur-carrier protein]-C-terminal Gly-Gly + 2 H(+) [RHEA:26333]
Member: molybdopterin molybdotransferase (EC 2.10.1.1). Genes: EYR15_16795 (A0A4Q9G8R4), EYR15_15440 (A0A4Q9GAQ4)
  adenylyl-molybdopterin + molybdate = Mo-molybdopterin + AMP + H(+) [RHEA:35047]
Member: GTP 3',8-cyclase (EC 4.1.99.22). Genes: moaA (EYR15_15365, A0A4Q9GDZ0)
  GTP + AH2 + S-adenosyl-L-methionine = (8S)-3',8-cyclo-7,8-dihydroguanosine 5'-triphosphate + 5'-deoxyadenosine + L-methionine + A + H(+) [RHEA:49576]
Member: cyclic pyranopterin monophosphate synthase (EC 4.6.1.17). Genes: moaC (EYR15_16800, A0A4Q9GCB1)
  (8S)-3',8-cyclo-7,8-dihydroguanosine 5'-triphosphate = cyclic pyranopterin phosphate + diphosphate [RHEA:49580]
Other members. Genes: moaB (EYR15_09500, A0A4Q9GJK8)
